Aromatic amino acid biosynthesis in Frigoriglobus tundricola PL17

Genome GCF_013128195.2 (Planctomycetota); 17 of 23 orthologous groups present.

- AroGA, 3-deoxy-D-arabino-heptulosonate 7-phosphate (DAHP) synthase (COG2876; EC 2.5.1.54): FTUN_RS00570 (WP_171468995.1, 343 aa), FTUN_RS15480 (WP_171471589.1, 337 aa)
  D-erythrose 4-phosphate + phosphoenolpyruvate + H2O = 7-phospho-2-dehydro-3-deoxy-D-arabino-heptonate + phosphate
- AroB, 3-dehydroquinate synthetase (COG0337; EC 4.2.3.4): FTUN_RS29725 (WP_171474071.1, 361 aa)
  7-phospho-2-dehydro-3-deoxy-D-arabino-heptonate = 3-dehydroquinate + phosphate
- AroD, 3-dehydroquinate dehydratase (COG0710; EC 4.2.1.10): FTUN_RS30360 (WP_227254525.1, 533 aa)
  3-dehydroquinate = 3-dehydroshikimate + H2O
- AroE, Shikimate 5-dehydrogenase (COG0169; EC 1.1.1.25): FTUN_RS30360 (WP_227254525.1, 533 aa)
  shikimate + NADP(+) = 3-dehydroshikimate + NADPH + H(+)
- AroK, Shikimate kinase (COG0703; EC 2.7.1.71): FTUN_RS30365 (WP_171474180.1, 186 aa)
  shikimate + ATP = 3-phosphoshikimate + ADP + H(+)
- AroA, 5-enolpyruvylshikimate-3-phosphate synthase (COG0128; EC 2.5.1.19): FTUN_RS04000 (WP_171469594.1, 434 aa)
  3-phosphoshikimate + phosphoenolpyruvate = 5-O-(1-carboxyvinyl)-3-phosphoshikimate + phosphate
- AroC, Chorismate synthase (COG0082; EC 4.2.3.5): FTUN_RS12385 (WP_171471064.1, 394 aa)
  5-O-(1-carboxyvinyl)-3-phosphoshikimate = chorismate + phosphate
- PheA, Chorismate mutase (COG1605; EC 5.4.99.5): FTUN_RS00575 (WP_171468996.1, 377 aa)
  chorismate = prephenate
- PheA2, Prephenate dehydratase (COG0077; EC 4.2.1.51): FTUN_RS00575 (WP_171468996.1, 377 aa)
  prephenate + H(+) = 3-phenylpyruvate + CO2 + H2O
- TyrA, Prephenate dehydrogenase (COG0287; EC 1.3.1.12): FTUN_RS38590 (WP_171475612.1, 281 aa)
  prephenate + NAD(+) = 3-(4-hydroxyphenyl)pyruvate + CO2 + NADH
- TrpE, Anthranilate/para-aminobenzoate synthases component I (COG0147): FTUN_RS09015 (WP_171470477.1, 502 aa), FTUN_RS12895 (WP_171471142.1, 491 aa)
- PabA, Anthranilate/para-aminobenzoate synthase component II (glutamine amidotransferase) (COG0512): FTUN_RS24705 (WP_171473211.1, 193 aa)
- TrpD, Anthranilate phosphoribosyltransferase glycosyltransferase domain (COG0547; EC 2.4.2.18): FTUN_RS11665 (WP_171470957.1, 345 aa)
  N-(5-phospho-beta-D-ribosyl)anthranilate + diphosphate = 5-phospho-alpha-D-ribose 1-diphosphate + anthranilate
- TrpF, Phosphoribosylanthranilate isomerase (COG0135; EC 5.3.1.24): FTUN_RS38465 (WP_171475589.1, 217 aa)
  N-(5-phospho-beta-D-ribosyl)anthranilate = 1-(2-carboxyphenylamino)-1-deoxy-D-ribulose 5-phosphate
- TrpC, Indole-3-glycerol phosphate synthase (COG0134; EC 4.1.1.48): FTUN_RS06400 (WP_171470019.1, 260 aa)
  1-(2-carboxyphenylamino)-1-deoxy-D-ribulose 5-phosphate + H(+) = (1S,2R)-1-C-(indol-3-yl)glycerol 3-phosphate + CO2 + H2O
- TrpA, Tryptophan synthase alpha chain (COG0159; EC 4.2.1.20): FTUN_RS24960 (WP_171473259.1, 267 aa)
  (1S,2R)-1-C-(indol-3-yl)glycerol 3-phosphate + L-serine = D-glyceraldehyde 3-phosphate + L-tryptophan + H2O
- TrpB, Tryptophan synthase beta chain (COG0133; EC 4.2.1.20): FTUN_RS23060 (WP_171472914.1, 407 aa)
  (1S,2R)-1-C-(indol-3-yl)glycerol 3-phosphate + L-serine = D-glyceraldehyde 3-phosphate + L-tryptophan + H2O
Not found in this genome: AroG1 (COG0722), AroG2 (COG3200), AroQ (COG0757), AroK2 (COG1685), AroH (COG4401), TrpB2 (COG1350)
